Protein modification > glycosylation > N-linked glycosylation > DPMS dolichol-phosphate-mannose synthase complex > membrane-anchor component DPMS2
Setaria viridis, MapMan bin assignment (PLAZA 5.0)

Identifier: 18.1.1.2.2
Parent bin: Protein modification > glycosylation > N-linked glycosylation > DPMS dolichol-phosphate-mannose synthase complex

Genes assigned to this bin (1):
- LOC140223575 (dolichol-phosphate mannose synthase subunit 2)
